Protein biosynthesis > ribosome biogenesis > rRNA biosynthesis > post-transcriptional rRNA modification > methylation > C/D small nucleolar ribonucleoprotein (snoRNP) rRNA methylation complex
Oryza sativa ssp. indica, MapMan bin assignment (PLAZA 5.0)

Identifier: 17.1.1.2.1.5
Parent bin: Protein biosynthesis > ribosome biogenesis > rRNA biosynthesis > post-transcriptional rRNA modification > methylation
Child terms with annotated genes: Protein biosynthesis > ribosome biogenesis > rRNA biosynthesis > post-transcriptional rRNA modification > methylation > C/D small nucleolar ribonucleoprotein (snoRNP) rRNA methylation complex > methyltransferase component Nop1/fibrillarin (2); Protein biosynthesis > ribosome biogenesis > rRNA biosynthesis > post-transcriptional rRNA modification > methylation > C/D small nucleolar ribonucleoprotein (snoRNP) rRNA methylation complex > snoRNP scaffold component Nop56 (2); Protein biosynthesis > ribosome biogenesis > rRNA biosynthesis > post-transcriptional rRNA modification > methylation > C/D small nucleolar ribonucleoprotein (snoRNP) rRNA methylation complex > snoRNP scaffold component Nop58 (2); Protein biosynthesis > ribosome biogenesis > rRNA biosynthesis > post-transcriptional rRNA modification > methylation > C/D small nucleolar ribonucleoprotein (snoRNP) rRNA methylation complex > component Snu13 (1); Protein biosynthesis > ribosome biogenesis > rRNA biosynthesis > post-transcriptional rRNA modification > methylation > C/D small nucleolar ribonucleoprotein (snoRNP) rRNA methylation complex > auxiliary assembly component NUFIP (1)

Protein biosynthesis > ribosome biogenesis > rRNA biosynthesis > post-transcriptional rRNA modification > methylation > C/D small nucleolar ribonucleoprotein (snoRNP) rRNA methylation complex > methyltransferase component Nop1/fibrillarin (2):
OsR498G0205025100.01, OsR498G0509846900.01

Protein biosynthesis > ribosome biogenesis > rRNA biosynthesis > post-transcriptional rRNA modification > methylation > C/D small nucleolar ribonucleoprotein (snoRNP) rRNA methylation complex > snoRNP scaffold component Nop56 (2):
OsR498G0305954400.01, OsR498G0714899700.01

Protein biosynthesis > ribosome biogenesis > rRNA biosynthesis > post-transcriptional rRNA modification > methylation > C/D small nucleolar ribonucleoprotein (snoRNP) rRNA methylation complex > snoRNP scaffold component Nop58 (2):
- OsR498G0305945800.01
- OsR498G0305946800.01

Protein biosynthesis > ribosome biogenesis > rRNA biosynthesis > post-transcriptional rRNA modification > methylation > C/D small nucleolar ribonucleoprotein (snoRNP) rRNA methylation complex > component Snu13 (1):
- OsR498G0305547700.01

Protein biosynthesis > ribosome biogenesis > rRNA biosynthesis > post-transcriptional rRNA modification > methylation > C/D small nucleolar ribonucleoprotein (snoRNP) rRNA methylation complex > auxiliary assembly component NUFIP (1):
OsR498G0102201900.01
